EMBL GEMs Jannaschia aquimarina GSW M26: Arginine and proline metabolism
Organism: Jannaschia aquimarina GSW M26
40 reactions and 34 genes.
The model file names no subsystems; reactions are grouped by the subsystem or pathway that their identifiers have in BiGG, VMH, KEGG or MetaCyc, so a group may be only a fragment of its pathway.

1. Acetylornithine deacetylase (ACODA), EC 3.5.1.16
   N2-Acetyl-L-ornithine + H2O -> Acetate + Ornithine  (cytosol)
   Genes: WP_043919137.1

2. Ornithine carbamoyltransferase (OCBT), EC 2.1.3.3
   Carbamoyl phosphate + Ornithine <-> L-Citrulline + H+ + Phosphate  (cytosol)
   Genes: WP_043918627.1

3. Argininosuccinate synthase (ARGSS), EC 6.3.4.5
   L-Aspartate + ATP + L-Citrulline -> AMP + N(omega)-(L-Arginino)succinate + H+ + Diphosphate  (cytosol)
   Genes: WP_043918053.1

4. Argininosuccinate lyase (ARGSL), EC 4.3.2.1
   N(omega)-(L-Arginino)succinate <-> L-Arginine + Fumarate  (cytosol)
   Genes: WP_043918645.1

5. L Arginine pyruvate transaminase (ARUH), EC 2.6.1.84
   L-Arginine + Pyruvate <-> L-Alanine + 2-Oxoarginine  (cytosol)
   Genes: WP_043917271.1

6. Oxoarginine decarboxylase (OARGDC), EC 4.1.1.75
   H+ + 2-Oxoarginine -> CO2 + 4-Guanidinobutanal  (cytosol)
   Genes: WP_043917270.1

7. 4 Guanidinobutanoate (GDBTALDH), EC 1.2.1.54
   H2O + NAD+ + 4-Guanidinobutanal -> 2 H+ + NADH + 4 Guanidinobutanoate  (cytosol)

8. 4-Guanidinobutanoate amidinohydrolase (GUDBUTNAH), EC 3.5.3.7
   H2O + 4 Guanidinobutanoate -> 4-Aminobutanoate + Urea  (cytosol)

9. 4-aminobutyrate transaminase (ABTA), EC 2.6.1.19
   4-Aminobutanoate + 2-Oxoglutarate -> L-Glutamate + Succinic semialdehyde  (cytosol)
   Genes: WP_043917998.1 or WP_043918626.1

10. N-acetylglutamate synthase (ACGS), EC 2.3.1.1
   Acetyl-CoA + L-Glutamate -> N-Acetyl-L-glutamate + CoA + H+  (cytosol)
   Genes: WP_084629920.1

11. Acetylglutamate kinase (ACGK), EC 2.7.2.8
   N-Acetyl-L-glutamate + ATP -> N-Acetyl-L-glutamyl 5-phosphate + ADP  (cytosol)
   Genes: WP_043918705.1

12. N-acetyl-g-glutamyl-phosphate reductase (AGPR), EC 1.2.1.38
   N-Acetyl-L-glutamate 5-semialdehyde + NADP+ + Phosphate <-> N-Acetyl-L-glutamyl 5-phosphate + H+ + NADPH  (cytosol)
   Genes: WP_043917310.1

13. Acetylornithine transaminase (ACOTA), EC 2.6.1.11
   N2-Acetyl-L-ornithine + 2-Oxoglutarate <-> N-Acetyl-L-glutamate 5-semialdehyde + L-Glutamate  (cytosol)
   Genes: WP_043918626.1

14. N-acetylornithine deacetylase (NACODA)
   N-Acetyl-L-glutamate 5-semialdehyde + H2O -> Acetate + L-Glutamate 5-semialdehyde  (cytosol)
   Genes: WP_043919137.1

15. L-glutamate 5-semialdehyde dehydratase (spontaneous) (G5SADs)
   L-Glutamate 5-semialdehyde -> 1-Pyrroline-5-carboxylate + H+ + H2O  (cytosol)
   Genes: none (spontaneous)

16. 1-pyrroline-5-carboxylate dehydrogenase (P5CD), EC 1.5.1.12
   1-Pyrroline-5-carboxylate + 2 H2O + NAD+ -> L-Glutamate + H+ + NADH  (cytosol)
   Genes: WP_084629520.1

17. Glutamate 5-kinase (GLU5K), EC 2.7.2.11
   ATP + L-Glutamate -> ADP + L-Glutamate 5-phosphate  (cytosol)
   Genes: WP_043918880.1

18. Glutamate-5-semialdehyde dehydrogenase (G5SD), EC 1.2.1.41
   L-Glutamate 5-phosphate + H+ + NADPH -> L-Glutamate 5-semialdehyde + NADP+ + Phosphate  (cytosol)
   Genes: WP_043918879.1

19. 2-keto-4-methylthiobutyrate transamination (UNK3), EC 2.6.1.5, 2.6.1.57
   L-Glutamate + 2-keto-4-methylthiobutyrate -> 2-Oxoglutarate + L-Methionine  (cytosol)
   Genes: WP_043920113.1

20. Ornithine transaminase (ORNTA), EC 2.6.1.13
   2-Oxoglutarate + Ornithine -> L-Glutamate + L-Glutamate 5-semialdehyde  (cytosol)
   Genes: WP_043918626.1

21. Putrescine Transaminase (PTRCTA), EC 2.6.1.82
   2-Oxoglutarate + Putrescine -> 4-Aminobutanal + L-Glutamate  (cytosol)

22. Aminobutyraldehyde dehydrogenase (ABUTD), EC 1.2.1.3
   4-Aminobutanal + H2O + NAD+ -> 4-Aminobutanoate + 2 H+ + NADH  (cytosol)
   Genes: WP_043917269.1

23. Pyrroline-5-carboxylate reductase (P5CR), EC 1.5.1.2
   1-Pyrroline-5-carboxylate + 2 H+ + NADPH -> NADP+ + L-Proline  (cytosol)
   Genes: WP_043920585.1

24. Proline dehydrogenase (PROD2), EC 1.5.99.8
   FAD + L-Proline -> 1-Pyrroline-5-carboxylate + FADH2 + H+  (cytosol)
   Genes: WP_084629520.1

25. Pyrroline-5-carboxylate reductase(nadh) (P5CRx), EC 1.5.99.8
   1-Pyrroline-5-carboxylate + 2 H+ + NADH -> NAD+ + L-Proline  (cytosol)
   Genes: WP_043920585.1

26. Succinate-semialdehyde dehydrogenase (NAD) (SSALx), EC 1.2.1.24
   H2O + NAD+ + Succinic semialdehyde -> 2 H+ + NADH + Succinate  (cytosol)
   Genes: WP_043917545.1 or WP_043919144.1 or WP_043920590.1

27. Succinate-semialdehyde dehydrogenase (NADP) (SSALy), EC 1.2.1.79
   H2O + NADP+ + Succinic semialdehyde -> 2 H+ + NADPH + Succinate  (cytosol)
   Genes: WP_043917545.1 or WP_043918823.1 or WP_043920590.1

28. Ornithine cyclodeaminase (ORNCD), EC 4.3.1.12
   Ornithine -> Ammonium + L-Proline  (cytosol)
   Genes: WP_043918297.1

29. Ornithine Decarboxylase (ORNDC), EC 4.1.1.17
   H+ + Ornithine -> CO2 + Putrescine  (cytosol)
   Genes: WP_043917470.1

30. Spermidine synthase (SPMS), EC 2.5.1.16
   S-Adenosylmethioninamine + Putrescine -> 5-Methylthioadenosine + H+ + Spermidine  (cytosol)
   Genes: WP_084629963.1

31. 5  methylthioadenosine phosphorylase (MTAP), EC 2.4.2.28
   5-Methylthioadenosine + Phosphate -> Adenine + 5-Methylthio-5-deoxy-D-ribose 1-phosphate  (cytosol)
   Genes: WP_043920806.1

32. 5-methylthioribose-1-phosphate isomerase (MTRI), EC 5.3.1.23
   5-Methylthio-5-deoxy-D-ribose 1-phosphate <-> 5-Methylthio-5-deoxy-D-ribulose 1-phosphate  (cytosol)
   Genes: WP_043919413.1 or WP_084629817.1

33. 5-Methylthio-5-deoxy-D-ribulose 1-phosphate dehydratase (MDRPD), EC 4.2.1.109
   5-Methylthio-5-deoxy-D-ribulose 1-phosphate -> H2O + 2,3-diketo-5-methylthio-1-phosphopentane  (cytosol)

34. 2,3-diketo-5-methylthio-1-phosphopentane degradation reaction (DKMPPD)
   H2O + O2 + 2,3-diketo-5-methylthio-1-phosphopentane -> Formate + 2 H+ + Phosphate + 2-keto-4-methylthiobutyrate  (cytosol)

35. 2,3-diketo-5-methylthio-1-phosphopentane degradation reaction (DKMPPD3)
   3 H2O + 2 NAD+ + 2,3-diketo-5-methylthio-1-phosphopentane -> Formate + 4 H+ + 2 NADH + Phosphate + 2-keto-4-methylthiobutyrate  (cytosol)

36. Adenosylmethionine decarboxylase (ADMDC), EC 4.1.1.50
   S-Adenosyl-L-methionine + H+ -> S-Adenosylmethioninamine + CO2  (cytosol)
   Genes: WP_043920193.1

37. Agmatinase (AGMT), EC 3.5.3.11
   Agmatine + H2O -> Putrescine + Urea  (cytosol)
   Genes: WP_043919814.1

38. Aminopeptidase (pro-gly) (AMPTASEPG)
   H2O + L-Prolinylglycine -> Glycine + L-Proline  (cytosol)
   Genes: WP_043917294.1 or WP_043917951.1 or WP_043918030.1

39. Carbamoyl-phosphate synthase (glutamine-hydrolysing) (CBPS), EC 6.3.5.5
   2 ATP + L-Glutamine + H2O + Bicarbonate -> 2 ADP + Carbamoyl phosphate + L-Glutamate + 2 H+ + Phosphate  (cytosol)
   Genes: WP_043917102.1 or WP_043917528.1 or (WP_043917102.1 and WP_043917528.1)

40. 5-methylthioribose kinase (MTRK), EC 2.7.1.100
   5-Methylthio-D-ribose + ATP -> ADP + H+ + 5-Methylthio-5-deoxy-D-ribose 1-phosphate  (cytosol)
   Genes: WP_084629817.1